Organism: Anaplasma platys. Proteins placed by automatic annotation (unreviewed entries).

Member: phosphatidylglycerol--prolipoprotein diacylglyceryl transferase (EC 2.5.1.145). Genes: lgt (ANPL_04630, A0A858PZG0)
  L-cysteinyl-[prolipoprotein] + a 1,2-diacyl-sn-glycero-3-phospho-(1'-sn-glycerol) = an S-1,2-diacyl-sn-glyceryl-L-cysteinyl-[prolipoprotein] + sn-glycerol 1-phosphate + H(+) [RHEA:56712]

Pathway: lipoprotein biosynthesis (diacylglyceryl transfer) (protein modification) in Anaplasma platys.
